Protein neddylation in Eurystomus gularis

Class: Protein modification. Proteins placed by automatic annotation (unreviewed entries).

Other members. Genes: Nae1 (EURGUL_R12042, A0A7L4CVD0), Uba3 (EURGUL_R10421, A0A7L4DCM8)
